Organism: Prasinoderma coloniale
Source: MapMan bin assignment (PLAZA 5.0)

Subgroup 1 (1):
PRCOL_00001014

Subgroup 2 (1):
PRCOL_00000490

MapMan bin: Protein biosynthesis > translation initiation > Pre-Initiation Complex (PIC) module > eIF1 PIC assembly factor activity
Identifier: 17.4.1.1
Parent bin: Protein biosynthesis > translation initiation > Pre-Initiation Complex (PIC) module
Child terms with annotated genes: Protein biosynthesis > translation initiation > Pre-Initiation Complex (PIC) module > eIF1 PIC assembly factor activity > assembly factor (eIF1) (1); Protein biosynthesis > translation initiation > Pre-Initiation Complex (PIC) module > eIF1 PIC assembly factor activity > assembly factor (eIF1A) (1)
